Organism: Panicum hallii
Source: MapMan bin assignment (PLAZA 5.0)

Genes assigned to this bin (3):
- Pahal.5G062300
- Pahal.1G245200
- Pahal.7G128400

MapMan bin: RNA biosynthesis > RNA polymerase III-dependent transcription > TFIIIf transcription factor heterodimer > large subunit
Identifier: 15.4.6.2
Parent bin: RNA biosynthesis > RNA polymerase III-dependent transcription > TFIIIf transcription factor heterodimer
